EMBL GEMs Rickettsia prowazekii str Madrid E: Nucleotide Salvage Pathway
Organism: Rickettsia prowazekii str Madrid E
37 reactions and 15 genes.
The model file names no subsystems; reactions are grouped by the subsystem or pathway that their identifiers have in BiGG, VMH, KEGG or MetaCyc, so a group may be only a fragment of its pathway.

1. Adenylate kinase (ADK1), EC 2.7.4.3
   AMP + ATP <-> 2 ADP  (cytosol)
   Genes: NP_221002.1

2. Adentylate kinase (GTP) (ADK3), EC 2.7.4.4
   AMP + GTP <-> ADP + GDP  (cytosol)
   Genes: NP_221002.1

3. Adentylate kinase (ITP) (ADK4)
   AMP + ITP <-> ADP + IDP  (cytosol)
   Genes: NP_221002.1

4. AMP nucleosidase (AMPN), EC 3.2.2.4
   AMP + H2O -> Adenine + Alpha-D-Ribose 5-phosphate  (cytosol)

5. Adenine deaminase (ADD), EC 3.5.4.2
   Adenine + H+ + H2O -> Hypoxanthine + Ammonium  (cytosol)

6. Cytidylate kinase (CMP) (CYTK1), EC 2.7.4.25
   ATP + CMP <-> ADP + CDP  (cytosol)
   Genes: NP_220546.1 or NP_220896.1

7. Nucleoside-diphosphate kinase (ATP:CDP) (NDPK3), EC 2.7.4.6
   ATP + CDP <-> ADP + CTP  (cytosol)
   Genes: NP_220449.1

8. Ribonucleoside-diphosphate reductase (CDP) (RNDR3), EC 1.17.4.1
   CDP + Reduced thioredoxin -> DCDP + H2O + Oxidized thioredoxin  (cytosol)
   Genes: NP_220889.1

9. Cytidylate kinase (dCMP) (CYTK2), EC 2.7.4.25
   ATP + DCMP <-> ADP + DCDP  (cytosol)
   Genes: NP_220546.1 or NP_220896.1

10. Nucleoside-diphosphate kinase (ATP:dCDP) (NDPK7), EC 2.7.4.6
   ATP + DCDP <-> ADP + DCTP  (cytosol)
   Genes: NP_220449.1

11. DCTP deaminase (DCTPD), EC 3.5.4.13
   DCTP + H+ + H2O -> DUTP + Ammonium  (cytosol)
   Genes: NP_220463.1

12. DUTP diphosphatase (DUTPDP), EC 3.6.1.23
   DUTP + H2O -> DUMP + H+ + Diphosphate  (cytosol)
   Genes: NP_220780.1

13. Uridylate kinase (dUMP) (URIDK2r), EC 2.7.4.9
   ATP + DUMP <-> ADP + DUDP  (cytosol)
   Genes: NP_220546.1 or NP_221045.1

14. Nucleoside-diphosphate kinase (ATP:dUDP) (NDPK6), EC 2.7.4.6
   ATP + DUDP <-> ADP + DUTP  (cytosol)
   Genes: NP_220449.1

15. Deoxyadenylate kinase (DADK), EC 2.7.4.3
   ATP + DAMP <-> ADP + DADP  (cytosol)
   Genes: NP_221002.1

16. Nucleoside-diphosphate kinase (ATP:dADP) (NDPK8), EC 2.7.4.6
   ATP + DADP <-> ADP + DATP  (cytosol)
   Genes: NP_220449.1

17. Deoxyguanylate kinase (dGMP:ATP) (DGK1), EC 2.7.4.8
   ATP + DGMP <-> ADP + DGDP  (cytosol)
   Genes: NP_221117.1

18. Nucleoside-diphosphate kinase (ATP:dGDP) (NDPK5), EC 2.7.4.6
   ATP + DGDP <-> ADP + DGTP  (cytosol)
   Genes: NP_220449.1

19. Nucleoside triphosphate tripolyhydrolase (NTPTP1), EC 3.1.5.1
   DGTP + H2O -> Deoxyguanosine + Inorganic triphosphate  (cytosol)
   Genes: NP_220458.1

20. Diguanylate cyclase (DGUNC)
   2 GTP -> 2 Diphosphate + Cyclic diguanosine monophosphate  (cytosol)
   Genes: NP_220465.1 or NP_220622.1 or NP_220631.1 or NP_220934.1

21. DTMP kinase (DTMPK), EC 2.7.4.9
   ATP + DTMP <-> ADP + DTDP  (cytosol)
   Genes: NP_221045.1

22. Nucleoside-diphosphate kinase (ATP:dTDP) (NDPK4), EC 2.7.4.6
   ATP + DTDP <-> ADP + DTTP  (cytosol)
   Genes: NP_220449.1

23. GTP diphosphohydrolase (GTPH1), EC 3.6.1.5
   GTP + 2 H2O -> GMP + 2 H+ + 2 Phosphate  (cytosol)
   Genes: YP_008550185.1

24. Guanylate kinase (GMP:ATP) (GK1), EC 2.7.4.8
   ATP + GMP <-> ADP + GDP  (cytosol)
   Genes: NP_221117.1

25. 5'-nucleotidase (GMP) (NTD9), EC 3.1.3.5
   GMP + H2O -> Guanosine + Phosphate  (cytosol)

26. Guanosine kinase (GSNK), EC 2.7.1.73
   ATP + Guanosine -> ADP + GMP + H+  (cytosol)

27. Linear diguanylate phosphodiesterase (LDGUNPD)
   H2O + 5-Phosphoguanylyl(3->5)guanosine -> 2 GMP + H+  (cytosol)

28. Nucleoside-diphosphate kinase (ATP:GDP) (NDPK1), EC 2.7.4.6
   ATP + GDP <-> ADP + GTP  (cytosol)
   Genes: NP_220449.1

29. Nucleoside-diphosphate kinase (ATP:UDP) (NDPK2), EC 2.7.4.6
   ATP + UDP <-> ADP + UTP  (cytosol)
   Genes: NP_220449.1

30. 5'-nucleotidase (AMP) (NTD7), EC 3.1.3.5
   AMP + H2O -> Adenosine + Phosphate  (cytosol)

31. Adenosine kinase (ADNK1), EC 2.7.1.74
   Adenosine + ATP -> ADP + AMP + H+  (cytosol)
   Genes: NP_221002.1

32. Nucleoside-triphosphatase (ITP) (NTP10), EC 3.6.1.5
   H2O + ITP -> H+ + IDP + Phosphate  (cytosol)

33. Pyruvate kinase(2) (PYK2), EC 2.7.1.40
   H+ + Phosphoenolpyruvate + UDP -> Pyruvate + UTP  (cytosol)

34. Ribonucleoside-diphosphate reductase (ADP) (RNDR1), EC 1.17.4.1
   ADP + Reduced thioredoxin -> DADP + H2O + Oxidized thioredoxin  (cytosol)
   Genes: NP_220889.1

35. Ribonucleoside-diphosphate reductase (GDP) (RNDR2), EC 1.17.4.1
   GDP + Reduced thioredoxin -> DGDP + H2O + Oxidized thioredoxin  (cytosol)
   Genes: NP_220889.1

36. Ribonucleoside-diphosphate reductase (UDP) (RNDR4), EC 1.17.4.1
   Reduced thioredoxin + UDP -> DUDP + H2O + Oxidized thioredoxin  (cytosol)
   Genes: NP_220889.1

37. UMP kinase (UMPK), EC 2.7.4.4
   ATP + UMP <-> ADP + UDP  (cytosol)
   Genes: NP_220546.1 or NP_220896.1

Genes: NP_221002.1, NP_220546.1, NP_220896.1, NP_220463.1, NP_221117.1, NP_220465.1, NP_220622.1, NP_220631.1, NP_220934.1, NP_221045.1, NP_220780.1, YP_008550185.1, NP_220449.1, NP_220458.1, NP_220889.1